Butanoate metabolism in Desulfovibrio zosterae DSM 11974
Subsystem of EMBL GEMs Desulfovibrio zosterae DSM 11974, a genome-scale metabolic model of Desulfovibrio zosterae DSM 11974. It holds 4 reactions and 4 genes.
The model file names no subsystems; reactions are grouped by the subsystem or pathway that their identifiers have in BiGG, VMH, KEGG or MetaCyc, so a group may be only a fragment of its pathway.

- NAD+ + R R 2 3 Butanediol <-> H+ + NADH + R Acetoin in the cytosol. R R  butanediol dehydrogenase (EC 1.1.1.4), encoded by WP_027721773.1.
- ATP + Butyrate (n-C4:0) -> ADP + Butanoyl phosphate in the cytosol. Butyrate kinase (EC 2.7.2.7), encoded by WP_027720548.1.
- Butanoyl-CoA + Phosphate <-> CoA + Butanoyl phosphate in the cytosol. Phosphate butyryltransferase (EC 2.3.1.19), encoded by WP_027722242.1.
- CO2 + H2O <-> H+ + Bicarbonate in the cytosol. HCO3 equilibration reaction (EC 4.2.1.1), encoded by WP_051249621.1 (can also be spontaneous).

Genes: WP_027721773.1, WP_027720548.1, WP_051249621.1, WP_027722242.1